Histidine metabolism in Geodermatophilus saharensis DSM 45423
Subsystem of EMBL GEMs Geodermatophilus saharensis DSM 45423, a genome-scale metabolic model of Geodermatophilus saharensis DSM 45423. It holds 16 reactions and 19 genes.
The model file names no subsystems; reactions are grouped by the subsystem or pathway that their identifiers have in BiGG, VMH, KEGG or MetaCyc, so a group may be only a fragment of its pathway.

1. Allantoate amidinohydrolase  reversible (ALLTAHr), EC 3.5.3.4
   Allantoate + H2O <=> (-)-Ureidoglycolate + Urea  (cytosol)
   Genes: WP_089405761.1

2. Phosphoribosylpyrophosphate synthetase (PRPPS), EC 2.7.6.1
   ATP + Alpha-D-Ribose 5-phosphate <=> AMP + H+ + 5-Phospho-alpha-D-ribose 1-diphosphate  (cytosol)
   Genes: WP_089405091.1

3. ATP phosphoribosyltransferase (ATPPRT), EC 2.4.2.17
   ATP + 5-Phospho-alpha-D-ribose 1-diphosphate => Diphosphate + 1-(5-Phosphoribosyl)-ATP  (cytosol)
   Genes: WP_089404828.1

4. Phosphoribosyl-ATP pyrophosphatase (PRATPP), EC 3.6.1.31
   H2O + 1-(5-Phosphoribosyl)-ATP => H+ + Diphosphate + 1-(5-Phosphoribosyl)-AMP  (cytosol)
   Genes: WP_089404829.1

5. Phosphoribosyl-AMP cyclohydrolase (PRAMPC), EC 3.5.4.19
   H2O + 1-(5-Phosphoribosyl)-AMP => 1-(5-Phosphoribosyl)-5-[(5-phosphoribosylamino)methylideneamino]imidazole-4-carboxamide  (cytosol)
   Genes: WP_089404927.1

6. 1-(5-phosphoribosyl)-5-[(5-phosphoribosylamino)methylideneamino)imidazole-4-carboxamide isomerase (PRMICI), EC 5.3.1.16
   1-(5-Phosphoribosyl)-5-[(5-phosphoribosylamino)methylideneamino]imidazole-4-carboxamide <=> 5-[(5-phospho-1-deoxyribulos-1-ylamino)methylideneamino]-1-(5-phosphoribosyl)imidazole-4-carboxamide  (cytosol)
   Genes: WP_089404935.1

7. Imidazole-glycerol-3-phosphate synthase (IG3PS), EC 4.1.3.-
   L-Glutamine + 5-[(5-phospho-1-deoxyribulos-1-ylamino)methylideneamino]-1-(5-phosphoribosyl)imidazole-4-carboxamide => 5-Amino-1-(5-Phospho-D-ribosyl)imidazole-4-carboxamide + D-erythro-1-(Imidazol-4-yl)glycerol 3-phosphate + L-Glutamate + H+  (cytosol)
   Genes: WP_089404933.1

8. Imidazoleglycerol-phosphate dehydratase (IGPDH), EC 4.2.1.19
   D-erythro-1-(Imidazol-4-yl)glycerol 3-phosphate => H2O + 3-(Imidazol-4-yl)-2-oxopropyl phosphate  (cytosol)
   Genes: WP_089404940.1

9. Histidinol-phosphate transaminase (HSTPT), EC 2.6.1.9
   L-Glutamate + 3-(Imidazol-4-yl)-2-oxopropyl phosphate => 2-Oxoglutarate + L-Histidinol phosphate  (cytosol)
   Genes: WP_089402174.1 or WP_089404941.1 or WP_089405992.1

10. Histidinol-phosphatase (HISTP), EC 3.1.3.15
   H2O + L-Histidinol phosphate => L-Histidinol + Phosphate  (cytosol)
   Genes: WP_089402339.1 or WP_089405504.1 or WP_089405953.1

11. Histidinol dehydrogenase (HISTD), EC 1.1.1.23
   H2O + L-Histidinol + 2 NAD+ => 3 H+ + L-Histidine + 2 NADH  (cytosol)
   Genes: WP_089404942.1

12. Histidase r (HISDr), EC 4.3.1.3
   L-Histidine => Ammonium + Urocanate  (cytosol)
   Genes: WP_089403698.1

13. Urocanase (URCN), EC 4.2.1.49
   H2O + Urocanate => 4-Imidazolone-5-propanoate  (cytosol)
   Genes: WP_089403699.1

14. Imidazolonepropionase (IZPN), EC 3.5.2.7
   H2O + 4-Imidazolone-5-propanoate => H+ + N-Formimidoyl-L-glutamate  (cytosol)
   Genes: WP_089404017.1

15. FORGLUIH, EC 3.5.3.13
   2 H+ + H2O + N-Formimidoyl-L-glutamate => Ammonia + N-Formyl-L-glutamate  (cytosol)
   Genes: WP_089403700.1

16. N-Formyl-L-glutamate amidohydrolase (NFORGLUAH), EC 3.5.1.68
   H2O + N-Formyl-L-glutamate => Formate + L-Glutamate + 2 H+  (cytosol)

Genes: WP_089405761.1, WP_089404828.1, WP_089403700.1, WP_089403698.1, WP_089404942.1, WP_089402339.1, WP_089405504.1, WP_089405953.1, WP_089402174.1, WP_089404941.1, WP_089405992.1, WP_089404933.1, WP_089404940.1, WP_089404017.1, WP_089404927.1, WP_089404829.1, WP_089404935.1, WP_089405091.1, WP_089403699.1